Pathway: Valine, leucine and isoleucine biosynthesis - Collimonas arenae
KEGG pathway care00290
Organism: Collimonas arenae (Prokaryotes > Bacteria > Betaproteobacteria > Collimonas)
Derived from the reference map by orthology, which does not show that the pathway is active here.
Class: Metabolism > Amino acid metabolism

[Valine/isoleucine biosynthesis, pyruvate => valine / 2-oxobutanoate => isoleucine (module M00019, complete in this genome)]
(1) Pyruvate => (S)-2-Acetolactate. (S)-2-Acetolactate + CO2 <=> 2 Pyruvate (R00226, EC 2.2.1.6). Catalysed by acetolactate synthase I/II/III large subunit: LT85_3108, LT85_0537, LT85_3507; acetolactate synthase I/III small subunit: LT85_3506.
(2) (S)-2-Acetolactate <=> 3-Hydroxy-3-methyl-2-oxobutanoic acid (R05071, EC 1.1.1.86). Catalysed by ketol-acid reductoisomerase: LT85_3505.
(3) 3-Hydroxy-3-methyl-2-oxobutanoic acid <=> (R)-2,3-Dihydroxy-3-methylbutanoate. (R)-2,3-Dihydroxy-3-methylbutanoate + NADP+ <=> 3-Hydroxy-3-methyl-2-oxobutanoic acid + NADPH + H+ (R04440, EC 1.1.1.86). Catalysed by ketol-acid reductoisomerase: LT85_3505.
  Alternative to steps 2-3: (S)-2-Acetolactate => (R)-2,3-Dihydroxy-3-methylbutanoate. (R)-2,3-Dihydroxy-3-methylbutanoate + NADP+ <=> (S)-2-Acetolactate + NADPH + H+ (R04439, EC 1.1.1.86). Catalysed by ketol-acid reductoisomerase: LT85_3505.
(4) (R)-2,3-Dihydroxy-3-methylbutanoate => 3-Methyl-2-oxobutanoic acid. (R)-2,3-Dihydroxy-3-methylbutanoate <=> 3-Methyl-2-oxobutanoic acid + H2O (R04441, EC 4.2.1.9). Catalysed by dihydroxy-acid dehydratase: LT85_3042.
(5) 3-Methyl-2-oxobutanoic acid => L-Valine. L-Valine + 2-Oxoglutarate <=> 3-Methyl-2-oxobutanoic acid + L-Glutamate (R01214, EC 2.6.1.42). Catalysed by branched-chain amino acid aminotransferase: LT85_4334.
(6) New starting compound: 2-Oxobutanoate => (S)-2-Aceto-2-hydroxybutanoate. Pyruvate + 2-Oxobutanoate <=> (S)-2-Aceto-2-hydroxybutanoate + CO2 (R08648, EC 2.2.1.6). Catalysed by acetolactate synthase I/II/III large subunit: LT85_3108, LT85_0537, LT85_3507; acetolactate synthase I/III small subunit: LT85_3506.
(7) (S)-2-Aceto-2-hydroxybutanoate <=> (R)-3-Hydroxy-3-methyl-2-oxopentanoate (R05069, EC 1.1.1.86). Catalysed by ketol-acid reductoisomerase: LT85_3505.
(8) (R)-3-Hydroxy-3-methyl-2-oxopentanoate <=> (R)-2,3-Dihydroxy-3-methylpentanoate. (R)-2,3-Dihydroxy-3-methylpentanoate + NADP+ <=> (R)-3-Hydroxy-3-methyl-2-oxopentanoate + NADPH + H+ (R05068, EC 1.1.1.86). Catalysed by ketol-acid reductoisomerase: LT85_3505.
(9) (R)-2,3-Dihydroxy-3-methylpentanoate => (S)-3-Methyl-2-oxopentanoic acid. (R)-2,3-Dihydroxy-3-methylpentanoate <=> (S)-3-Methyl-2-oxopentanoic acid + H2O (R05070, EC 4.2.1.9). Catalysed by dihydroxy-acid dehydratase: LT85_3042.
(10) (S)-3-Methyl-2-oxopentanoic acid => L-Isoleucine. L-Isoleucine + 2-Oxoglutarate <=> (S)-3-Methyl-2-oxopentanoic acid + L-Glutamate (R02199, EC 2.6.1.42). Catalysed by branched-chain amino acid aminotransferase: LT85_4334.

[Leucine biosynthesis, 2-oxoisovalerate => 2-oxoisocaproate (module M00432, complete in this genome)]
(1) 3-Methyl-2-oxobutanoic acid + Acetyl-CoA => alpha-Isopropylmalate. alpha-Isopropylmalate + CoA <=> Acetyl-CoA + 3-Methyl-2-oxobutanoic acid + H2O (R01213, EC 2.3.3.13). Catalysed by 2-isopropylmalate synthase: LT85_3233, LT85_3498.
(2) alpha-Isopropylmalate <=> (2R,3S)-3-Isopropylmalate. alpha-Isopropylmalate <=> 2-Isopropylmaleate + H2O (R03968, EC 4.2.1.33). Catalysed by 3-isopropylmalate/(R)-2-methylmalate dehydratase large subunit: LT85_2417, LT85_2755; 3-isopropylmalate/(R)-2-methylmalate dehydratase small subunit: LT85_2418, LT85_2753. Then: (2R,3S)-3-Isopropylmalate <=> 2-Isopropylmaleate + H2O (R04001, EC 4.2.1.33). Catalysed by 3-isopropylmalate/(R)-2-methylmalate dehydratase large subunit: LT85_2417, LT85_2755; 3-isopropylmalate/(R)-2-methylmalate dehydratase small subunit: LT85_2418, LT85_2753.
(3) (2R,3S)-3-Isopropylmalate => 4-Methyl-2-oxopentanoate. (2R,3S)-3-Isopropylmalate + NAD+ <=> (2S)-2-Isopropyl-3-oxosuccinate + NADH + H+ (R04426, EC 1.1.1.85). Catalysed by 3-isopropylmalate dehydrogenase: LT85_2751. Then: 4-Methyl-2-oxopentanoate + CO2 <=> (2S)-2-Isopropyl-3-oxosuccinate (R01652). Non-enzymatic.

[Isoleucine biosynthesis, pyruvate => 2-oxobutanoate (module M00535, partly present)]
(1) Pyruvate => (R)-2-Methylmalate. Reaction R07399. No gene is listed for this step.
(2) (R)-2-Methylmalate => 2-Methylmaleate. (R)-2-Methylmalate <=> 2-Methylmaleate + H2O (R03896, EC 4.2.1.35). Catalysed by 3-isopropylmalate/(R)-2-methylmalate dehydratase large subunit: LT85_2417, LT85_2755; 3-isopropylmalate/(R)-2-methylmalate dehydratase small subunit: LT85_2418, LT85_2753.
(3) 2-Methylmaleate => D-erythro-3-Methylmalate. 2-Methylmaleate + H2O <=> D-erythro-3-Methylmalate (R03898, EC 4.2.1.35). Catalysed by 3-isopropylmalate/(R)-2-methylmalate dehydratase large subunit: LT85_2417, LT85_2755; 3-isopropylmalate/(R)-2-methylmalate dehydratase small subunit: LT85_2418, LT85_2753.
(4) D-erythro-3-Methylmalate => 2-Oxobutanoate. 2-Oxobutanoate + CO2 + NADH + H+ <=> D-erythro-3-Methylmalate + NAD+ (R00994, EC 1.1.1.85). Catalysed by 3-isopropylmalate dehydrogenase: LT85_2751.

[Further reactions]
  L-Threonine => 2-Oxobutanoate. L-Threonine <=> 2-Oxobutanoate + Ammonia (R00996, EC 4.3.1.19). Catalysed by threonine dehydratase: LT85_0685; L-serine/L-threonine ammonia-lyase: LT85_4864.
  3-Methyl-2-oxobutanoic acid <=> L-Valine. L-Valine + Pyruvate <=> 3-Methyl-2-oxobutanoic acid + L-Alanine (R01215, EC 2.6.1.66). Catalysed by alanine-synthesizing transaminase: LT85_2161.
  3-Methyl-2-oxobutanoic acid => L-Valine. L-Valine + H2O + NAD+ <=> 3-Methyl-2-oxobutanoic acid + Ammonia + NADH + H+ (R01434, EC 1.4.1.9). Catalysed by leucine dehydrogenase: LT85_0184.
  (S)-3-Methyl-2-oxopentanoic acid => L-Isoleucine. L-Isoleucine + NAD+ + H2O <=> (S)-3-Methyl-2-oxopentanoic acid + Ammonia + NADH + H+ (R02196, EC 1.4.1.9). Catalysed by leucine dehydrogenase: LT85_0184.
  L-Leucine <=> 4-Methyl-2-oxopentanoate. L-Leucine + H2O + NAD+ <=> 4-Methyl-2-oxopentanoate + Ammonia + NADH + H+ (R01088, EC 1.4.1.9). Catalysed by leucine dehydrogenase: LT85_0184.
  L-Leucine <=> 4-Methyl-2-oxopentanoate. L-Leucine + 2-Oxoglutarate <=> 4-Methyl-2-oxopentanoate + L-Glutamate (R01090, EC 2.6.1.42). Catalysed by branched-chain amino acid aminotransferase: LT85_4334.

[Compounds on the reference map, across all species]
Pyruvate; Acetyl-CoA; 2-Oxobutanoate; L-Leucine; 3-Methyl-2-oxobutanoic acid; L-Valine; L-Threonine; 4-Methyl-2-oxopentanoate; L-Isoleucine; (S)-3-Methyl-2-oxopentanoic acid; 2-Methylmaleate; alpha-Isopropylmalate; (R)-2-Methylmalate; 2-Isopropylmaleate; 3-Hydroxy-3-methyl-2-oxobutanoic acid; (2S)-2-Isopropyl-3-oxosuccinate; (R)-2,3-Dihydroxy-3-methylbutanoate; (2R,3S)-3-Isopropylmalate; (S)-2-Aceto-2-hydroxybutanoate; (R)-2,3-Dihydroxy-3-methylpentanoate; (S)-2-Acetolactate; D-erythro-3-Methylmalate; (R)-3-Hydroxy-3-methyl-2-oxopentanoate

[Modules complete in this genome]
  Valine/isoleucine biosynthesis, pyruvate => valine / 2-oxobutanoate => isoleucine (M00019)
  Isoleucine biosynthesis, threonine => 2-oxobutanoate => isoleucine (M00570)
  Leucine biosynthesis, 2-oxoisovalerate => 2-oxoisocaproate (M00432)

[Related pathways]
  Glycine, serine and threonine metabolism; Valine, leucine and isoleucine degradation; Pyruvate metabolism
